Glycolysis in Siansivirga zeaxanthinifaciens CC-SAMT-1

Class: Carbohydrate degradation. Proteins placed by automatic annotation (unreviewed entries).

Sub-pathway: D-glyceraldehyde 3-phosphate and glycerone phosphate from D-glucose
Step 2 of 4: glucose-6-phosphate isomerase (EC 5.3.1.9). Genes: pgi (AW14_02690, A0A0C5W8Y7)
  alpha-D-glucose 6-phosphate = beta-D-fructose 6-phosphate [RHEA:11816]
Step 3 of 4: 6-phosphofructokinase (EC 2.7.1.11). Genes: pfkA (AW14_12880, A0A0C5WDR1)
  beta-D-fructose 6-phosphate + ATP = beta-D-fructose 1,6-bisphosphate + ADP + H(+) [RHEA:16109]
Step 4 of 4: fructose-bisphosphate aldolase (EC 4.1.2.13). Genes: AW14_08140 (A0A0C5WB96)
  beta-D-fructose 1,6-bisphosphate = D-glyceraldehyde 3-phosphate + dihydroxyacetone phosphate [RHEA:14729]

Sub-pathway: D-glyceraldehyde 3-phosphate from glycerone phosphate
Step 1 of 1: triose-phosphate isomerase (EC 5.3.1.1). Genes: tpiA (AW14_07740, A0A0C5WB20)
  D-glyceraldehyde 3-phosphate = dihydroxyacetone phosphate [RHEA:18585]

Sub-pathway: pyruvate from D-glyceraldehyde 3-phosphate
Step 2 of 5: phosphoglycerate kinase (EC 2.7.2.3). Genes: pgk (AW14_03755, A0A0C5W6U2)
  (2R)-3-phosphoglycerate + ATP = (2R)-3-phospho-glyceroyl phosphate + ADP [RHEA:14801]
Step 3 of 5: phosphoglycerate mutase (2,3-diphosphoglycerate-dependent) (EC 5.4.2.11); phosphoglycerate mutase (2,3-diphosphoglycerate-independent) (EC 5.4.2.12). Genes: gpmI (AW14_08310, A0A0C5WEJ0)
  (2R)-2-phosphoglycerate = (2R)-3-phosphoglycerate [RHEA:15901]
Step 4 of 5: phosphopyruvate hydratase (EC 4.2.1.11). Genes: eno (AW14_01070, A0A0C5WAP5)
  (2R)-2-phosphoglycerate = phosphoenolpyruvate + H2O [RHEA:10164]
Step 5 of 5: pyruvate kinase (EC 2.7.1.40). Genes: AW14_04715 (A0A0C5W9N2)
  pyruvate + ATP = phosphoenolpyruvate + ADP + H(+) [RHEA:18157]
